Geraniol degradation in Lentilactobacillus kisonensis DSM 19906 = JCM 15041
Subsystem of Lactobacillus kisonensis DSM 19906 = JCM 15041 (Tjmoutinho/Lactobacillus), a genome-scale metabolic model of Lentilactobacillus kisonensis DSM 19906 = JCM 15041. It holds 4 reactions and 3 genes.
The model file names no subsystems; reactions are grouped by the subsystem or pathway that their identifiers have in BiGG, VMH, KEGG or MetaCyc, so a group may be only a fragment of its pathway.

1. rxn07875 (rxn07875_c), EC 1.2.1.-, 1.2.1.86
   H2O + NAD + Geranial ⇌ NADH + 2 H+ + Geranic acid  (cytosol)
   Genes: 1423766_._4_._peg_._2198

2. rxn07876 (rxn07876_c), EC 1.2.1.-
   H2O + NAD + (R)-(+)-Citronellal ⇌ NADH + 2 H+ + Citronellate  (cytosol)
   Genes: 1423766_._4_._peg_._2198

3. rxn07885 (rxn07885_c), EC 1.2.1.-
   H2O + NAD + (S)-(-)-Citronellal ⇌ NADH + 2 H+ + Citronellate  (cytosol)
   Genes: 1423766_._4_._peg_._2198

4. 3-hydroxy-5-methylhex-4-enoyl-CoA:NAD+ oxidoreductase (rxn07883_c), EC 1.1.1.35
   NAD + 3-Hydroxy-5-methylhex-4-enoyl-CoA ⇌ NADH + H+ + 5-Methyl-3-oxo-4-hexenoyl-CoA  (cytosol)
   Genes: 1423766_._4_._peg_._2530 or 1423766_._4_._peg_._358

Genes: 1423766_._4_._peg_._2198, 1423766_._4_._peg_._2530, 1423766_._4_._peg_._358